Carbon fixation pathways in prokaryotes - Acetobacter oryzoeni
KEGG pathway aoy00720
Organism: Acetobacter oryzoeni (Prokaryotes > Bacteria > Alphaproteobacteria > Acetobacter)
Genes are placed on KEGG's reference pathway by orthology. The organism may not use every step.
Class: Metabolism > Energy metabolism

[Phosphate acetyltransferase-acetate kinase pathway, acetyl-CoA => acetate (module M00579, complete in this genome)]
Step 1: Acetyl-CoA <=> Acetyl phosphate. Acetyl-CoA + Orthophosphate <=> CoA + Acetyl phosphate (R00230, EC 2.3.1.8). Catalysed by phosphate acetyltransferase: EOV40_006805.
Step 2: Acetyl phosphate <=> Acetate. ATP + Acetate <=> ADP + Acetyl phosphate (R00315, EC 2.7.2.1). Catalysed by acetate kinase: EOV40_006800.

[Reductive citrate cycle (Arnon-Buchanan cycle) (module M00173, partly present)]
Step 1: Acetyl-CoA => Pyruvate. 2 Reduced ferredoxin + Acetyl-CoA + CO2 + 2 H+ <=> 2 Oxidized ferredoxin + Pyruvate + CoA (R01196, EC 1.2.7.1). Catalysed by pyruvate-ferredoxin/flavodoxin oxidoreductase: nifJ (EOV40_006815). Alternatively: Pyruvate + CoA + Oxidized flavodoxin <=> Acetyl-CoA + CO2 + Reduced flavodoxin (R10866, EC 1.2.8.1). Catalysed by pyruvate-ferredoxin/flavodoxin oxidoreductase: nifJ.
Step 2: Pyruvate => Phosphoenolpyruvate. ATP + Pyruvate + Orthophosphate <=> AMP + Phosphoenolpyruvate + Diphosphate (R00206, EC 2.7.9.1). Catalysed by pyruvate, orthophosphate dikinase: EOV40_008900.
Step 3: Phosphoenolpyruvate => Oxaloacetate. Orthophosphate + Oxaloacetate <=> H2O + Phosphoenolpyruvate + CO2 (R00345, EC 4.1.1.31). Catalysed by phosphoenolpyruvate carboxylase: EOV40_007845.
Step 4: Oxaloacetate => (S)-Malate. Reaction R00342. No gene is listed for this step.
Step 5: (S)-Malate <=> Fumarate. (S)-Malate <=> Fumarate + H2O (R01082, EC 4.2.1.2). Catalysed by fumarate hydratase, class I: EOV40_012110; fumarate hydratase, class II: fumC (EOV40_006730).
Step 6: Fumarate <=> Succinate. Quinone + Succinate <=> Hydroquinone + Fumarate (R02164, EC 1.3.5.1). Catalysed by succinate dehydrogenase flavoprotein subunit: EOV40_000380; succinate dehydrogenase iron-sulfur subunit: EOV40_000385; succinate dehydrogenase cytochrome b subunit: sdhC (EOV40_000370); succinate dehydrogenase membrane anchor subunit: sdhD (EOV40_000375).
Step 7: Succinate => Succinyl-CoA. Reaction R00405. No gene is listed for this step.
Step 8: Succinyl-CoA => 2-Oxoglutarate. Reaction R01197. No gene is listed for this step.
Step 9: 2-Oxoglutarate => Isocitrate. Isocitrate + NADP+ <=> 2-Oxoglutarate + CO2 + NADPH + H+ (R00267, EC 1.1.1.42). Catalysed by isocitrate dehydrogenase: EOV40_002895.
Step 10: Isocitrate => cis-Aconitate. Isocitrate <=> cis-Aconitate + H2O (R01900, EC 4.2.1.3). Catalysed by aconitate hydratase A / 2-methylisocitrate dehydratase: acnA (EOV40_012195).
Step 11: cis-Aconitate => Citrate. Citrate <=> cis-Aconitate + H2O (R01325, EC 4.2.1.3). Catalysed by aconitate hydratase A / 2-methylisocitrate dehydratase: acnA.
Step 12: Citrate => (3S)-Citryl-CoA. Reaction R01322. No gene is listed for this step.
Step 13: (3S)-Citryl-CoA => Oxaloacetate + Acetyl-CoA. Reaction R00354. No gene is listed for this step.

[Further reactions]
* Acetyl-CoA => Malonyl-CoA. ATP + Acetyl-CoA + HCO3- <=> ADP + Orthophosphate + Malonyl-CoA (R00742, EC 6.4.1.2). Catalysed by acetyl-CoA carboxylase, biotin carboxylase subunit: accC (EOV40_009560), accC (EOV40_012240); acetyl-CoA carboxylase carboxyl transferase subunit alpha: EOV40_003695; acetyl-CoA carboxylase carboxyl transferase subunit beta: EOV40_012625; acetyl-CoA carboxylase biotin carboxyl carrier protein: EOV40_009555, EOV40_009565, accB (EOV40_012235).
* 10-Formyltetrahydrofolate => 5,10-Methenyltetrahydrofolate. 5,10-Methenyltetrahydrofolate + H2O <=> 10-Formyltetrahydrofolate + H+ (R01655, EC 3.5.4.9). Catalysed by methylenetetrahydrofolate dehydrogenase (NADP+) / methenyltetrahydrofolate cyclohydrolase: EOV40_001195.
* 5,10-Methenyltetrahydrofolate => 5,10-Methylenetetrahydrofolate. 5,10-Methylenetetrahydrofolate + NADP+ <=> 5,10-Methenyltetrahydrofolate + NADPH (R01220, EC 1.5.1.5). Catalysed by methylenetetrahydrofolate dehydrogenase (NADP+) / methenyltetrahydrofolate cyclohydrolase: EOV40_001195.
* Acetate => Acetyl-CoA. ATP + Acetate + CoA <=> AMP + Diphosphate + Acetyl-CoA (R00235, EC 6.2.1.1). Catalysed by acetyl-CoA synthetase: acs (EOV40_001825), acs (EOV40_003300).

[Modules complete in this genome]
* Phosphate acetyltransferase-acetate kinase pathway, acetyl-CoA => acetate (M00579)
